Methionine Metabolism in Pseudooceanicola marinus CECT 7751
Subsystem of EMBL GEMs Pseudooceanicola marinus CECT 7751, a genome-scale metabolic model of Pseudooceanicola marinus CECT 7751. It holds 14 reactions and 10 genes.
The model file names no subsystems; reactions are grouped by the subsystem or pathway that their identifiers have in BiGG, VMH, KEGG or MetaCyc, so a group may be only a fragment of its pathway.

1. Adenosylhomocysteinase (AHCi), EC 3.3.1.1
   S-Adenosyl-L-homocysteine + H2O <=> Adenosine + L-Homocysteine  (cytosol)
   Genes: WP_085888933.1

2. Methionine synthase (METS), EC 2.1.1.13
   5-Methyltetrahydrofolate + L-Homocysteine => H+ + L-Methionine + 5,6,7,8-Tetrahydrofolate  (cytosol)
   Genes: WP_085886852.1 or WP_085888226.1 or WP_085889985.1

3. Methionine adenosyltransferase (METAT), EC 2.5.1.6
   ATP + H2O + L-Methionine => S-Adenosyl-L-methionine + Phosphate + Diphosphate  (cytosol)
   Genes: WP_085889372.1

4. Methionine oxidation (spontaneous) (METOX1s)
   Hydrogen peroxide + L-Methionine => H2O + L-Methionine Sulfoxide  (cytosol)
   Genes: none (spontaneous)

5. L-methionine-S-oxide reductase (METSOXR1), EC 1.8.4.14
   L-Methionine Sulfoxide + Reduced thioredoxin => H2O + L-Methionine + Oxidized thioredoxin  (cytosol)
   Genes: WP_085889628.1 or WP_085889629.1

6. Methionine oxidation 2 (spontaneous) (METOX2s)
   Hydrogen peroxide + L-Methionine => H2O + L-methionine-R-sulfoxide  (cytosol)
   Genes: none (spontaneous)

7. L-methionine-R-sulfoxide reductase (METSOXR2), EC 1.8.4.14
   L-methionine-R-sulfoxide + Reduced thioredoxin => H2O + L-Methionine + Oxidized thioredoxin  (cytosol)
   Genes: WP_085889628.1

8. METS (METS_1), EC 2.1.1.13
   5-Methyltetrahydrofolate + L-Homocysteine => L-Methionine + 5,6,7,8-Tetrahydrofolate  (cytosol)
   Genes: WP_085886852.1

9. Homoserine O trans acetylase (HSERTA), EC 2.3.1.31
   Acetyl-CoA + L-Homoserine <=> CoA + O Acetyl L homoserine  (cytosol)
   Genes: WP_085887765.1 or WP_085890042.1

10. O acetylhomoserine  thiol  lyase (AHSERL2), EC 2.5.1.49
   Hydrogen sulfide + O Acetyl L homoserine => Acetate + H+ + L-Homocysteine  (cytosol)
   Genes: WP_085887765.1

11. Homoserine O-succinyltransferase (HSST), EC 2.3.1.46
   L-Homoserine + Succinyl-CoA => CoA + O-Succinyl-L-homoserine  (cytosol)
   Genes: WP_085890042.1

12. O-succinylhomoserine lyase (L-cysteine) (SHSL1), EC 2.5.1.48
   L-Cysteine + O-Succinyl-L-homoserine => L-Cystathionine + H+ + Succinate  (cytosol)
   Genes: WP_085887765.1

13. Cystathionine b-lyase (CYSTL), EC 4.4.1.8
   L-Cystathionine + H2O => L-Homocysteine + Ammonium + Pyruvate  (cytosol)
   Genes: WP_085889152.1

14. O-succinylhomoserine lyase (H2S) (SHSL2r), EC 2.5.1.48
   Hydrogen sulfide + O-Succinyl-L-homoserine => H+ + L-Homocysteine + Succinate  (cytosol)
   Genes: WP_085887765.1